Nitrospiraceae bacterium isolate NOB01 (Dengtongchu/Genome-metabolic-model): Glyoxylate Metabolism
Organism: Nitrospiraceae bacterium
4 reactions and 3 genes.
The model file names no subsystems; reactions are grouped by the subsystem or pathway that their identifiers have in BiGG, VMH, KEGG or MetaCyc, so a group may be only a fragment of its pathway.

reaction | equation | compartment | EC | gene rule | PMID
DHGLYH: Dehydroglycine Hydratase | Dehydroglycine + H2O + H+ => Glyoxylate + Ammonium | cytosol | - | none (spontaneous) | -
GLXCL: Glyoxalate carboligase | 2 Glyoxylate + H+ => 2-Hydroxy-3-oxopropanoate + CO2 | cytosol | 4.1.1.47 | MEX5215183_1 | -
GLYCLTDx: Glycolate dehydrogenase (NAD) | Glyoxylate + H+ + NADH => Glycolate + NAD+ | cytosol | 1.1.1.26, 1.1.1.29, 1.1.1.79 | MEX5213530_1 or MEX5215088_1 | -
GLYCLTDy: Glycolate dehydrogenase (NADP) | Glyoxylate + H+ + NADPH => Glycolate + NADP+ | cytosol | 1.1.1.79 | MEX5213530_1 | -